A KEGG organism pathway
Organism: Luteitalea pratensis (Prokaryotes > Bacteria > Acidobacteriota > Luteitalea)
Derived from the reference map by orthology, which does not show that the pathway is active here.

[Reactions]
* 5-Oxoproline => L-Glutamate. ATP + 5-Oxoproline + 2 H2O <=> ADP + Orthophosphate + L-Glutamate (R00251, EC 3.5.2.9). Catalysed by 5-oxoprolinase (ATP-hydrolysing) subunit A: LuPra_00721; 5-oxoprolinase (ATP-hydrolysing) subunit B: kipI (LuPra_04204).
* Glutathione => Cys-Gly + L-Glutamate. Glutathione + H2O <=> Cys-Gly + L-Glutamate (R00494, EC 3.4.19.13). Catalysed by gamma-glutamyltranspeptidase / glutathione hydrolase: ywrD_1 (LuPra_00355), ggt_1 (LuPra_00406), ywrD_2 (LuPra_00480), ggt_2 (LuPra_01071), ggt_4 (LuPra_05588).
* Cys-Gly => Glycine + L-Cysteine. Cys-Gly + H2O <=> L-Cysteine + Glycine (R00899, EC 3.4.11.1). Catalysed by leucyl aminopeptidase: pepA (LuPra_03721).
* Glutathione + L-Amino acid => (5-L-Glutamyl)-L-amino acid + Cys-Gly. Glutathione + L-Amino acid <=> Cys-Gly + (5-L-Glutamyl)-L-amino acid (R01262, EC 2.3.2.2). Catalysed by gamma-glutamyltranspeptidase / glutathione hydrolase: ywrD_1, ggt_1, ywrD_2, ggt_2, ggt_4.
* R-S-Glutathione => R-S-Cysteinylglycine + L-Glutamate. R-S-Glutathione + H2O <=> R-S-Cysteinylglycine + L-Glutamate (R03916, EC 2.3.2.2). Catalysed by gamma-glutamyltranspeptidase / glutathione hydrolase: ywrD_1, ggt_1, ywrD_2, ggt_2, ggt_4.
* R-S-Cysteinylglycine => S-Substituted L-cysteine + Glycine. R-S-Cysteinylglycine + H2O <=> S-Substituted L-cysteine + Glycine (R04951, EC 3.4.11.1). Catalysed by leucyl aminopeptidase: pepA.
* Glutathione => Glutathione disulfide. 2 Glutathione + ROOH <=> Glutathione disulfide + H2O + ROH (R12578, EC 1.11.1.27). Catalysed by glutaredoxin/glutathione-dependent peroxiredoxin: LuPra_05681.
* NADP+ => NADPH. Isocitrate + NADP+ <=> 2-Oxoglutarate + CO2 + NADPH + H+ (R00267, EC 1.1.1.42). Catalysed by isocitrate dehydrogenase: icd_1 (LuPra_04163).
* NADP+ => NADPH. 6-Phospho-D-gluconate + NADP+ <=> D-Ribulose 5-phosphate + CO2 + NADPH + H+ (R01528, EC 1.1.1.44). Catalysed by 6-phosphogluconate dehydrogenase: gndA (LuPra_00224).
* NADP+ => NADPH. beta-D-Glucose 6-phosphate + NADP+ <=> D-Glucono-1,5-lactone 6-phosphate + NADPH + H+ (R02736, EC 1.1.1.363, 1.1.1.49). Catalysed by glucose-6-phosphate 1-dehydrogenase: zwf (LuPra_02956).
* Putrescine => Spermidine. S-Adenosylmethioninamine + Putrescine <=> 5'-Methylthioadenosine + Spermidine (R01920, EC 2.5.1.16). Catalysed by spermidine synthase: speE_1 (LuPra_01039).
* Cadaverine => Aminopropylcadaverine. S-Adenosylmethioninamine + Cadaverine <=> 5'-Methylthioadenosine + Aminopropylcadaverine (R08359, EC 2.5.1.16). Catalysed by spermidine synthase: speE_1.

Name of this pathway: Glutathione metabolism - Luteitalea pratensis
KEGG pathway abac00480
Class: Metabolism > Metabolism of other amino acids
